Phenylalanine metabolism in Bacteroides stercoris ERR2230124
Subsystem of AGORA2 Bacteroides stercoris ERR2230124, a genome-scale metabolic model of Bacteroides stercoris ERR2230124, version 2.01. It holds 13 reactions and 10 genes.

reaction | equation | compartment | EC | gene rule | PMID
3-deoxy-D-arabino-heptulosonate 7-phosphate synthetase | D-Erythrose 4-phosphate + H2O + Phosphoenolpyruvate => 2-Dehydro-3-deoxy-D-arabino-heptonate 7-phosphate + phosphate | cytosol | 4.1.2.15 | unknown genes and ERR2230124.contigs.RAST.CDS.3013 | -
3-dehydroquinate synthase | 2-Dehydro-3-deoxy-D-arabino-heptonate 7-phosphate => 3-Dehydroquinate + phosphate | cytosol | 4.2.3.4 | ERR2230124.contigs.RAST.CDS.1379 | -
3-dehydroquinate dehydratase, irreversible | 3-Dehydroquinate => 3-Dehydroshikimate + H2O | cytosol | 4.2.1.10 | ERR2230124.contigs.RAST.CDS.1009 | -
shikimate dehydrogenase | 3-Dehydroshikimate + H+ + NADPH <=> NADP+ + Shikimate | cytosol | 1.1.1.25 | ERR2230124.contigs.RAST.CDS.2952 | -
shikimate kinase | ATP + Shikimate => ADP + H+ + Shikimate 5-phosphate | cytosol | 2.7.1.71 | ERR2230124.contigs.RAST.CDS.2829 | -
3-phosphoshikimate 1-carboxyvinyltransferase | Phosphoenolpyruvate + Shikimate 5-phosphate <=> 5-O-(1-Carboxyvinyl)-3-phosphoshikimate + phosphate | cytosol | 2.5.1.19 | ERR2230124.contigs.RAST.CDS.301 | -
chorismate synthase | 5-O-(1-Carboxyvinyl)-3-phosphoshikimate => chorismate + phosphate | cytosol | 4.2.3.5 | ERR2230124.contigs.RAST.CDS.3233 | -
chorismate mutase | chorismate => Prephenate | cytosol | 5.4.99.5 | - | -
L-arogenate:2-oxoglutarate aminotransferase | L-Arogenate + Oxaloacetate <=> L-aspartate + Prephenate | cytosol | 2.6.1.57 | ERR2230124.contigs.RAST.CDS.3012 | -
prephenate dehydratase | H+ + Prephenate => CO2 + H2O + keto-phenylpyruvate | cytosol | 4.2.1.51 | ERR2230124.contigs.RAST.CDS.3011 | -
indolepyruvate ferredoxin oxidoreductase (phenylpyvurate) | CoA + Oxidized ferredoxin + H+ + keto-phenylpyruvate <=> CO2 + Reduced ferredoxin + phenylacetyl-CoA(4-) | cytosol | 1.2.7.8 | - | -
phenylacetate-CoA ligase | ATP + CoA + phenylacetate <=> AMP + phenylacetyl-CoA(4-) + Diphosphate | cytosol | 6.2.1.30 | - | -
Phenylalanine Transaminase | 2-Oxoglutarate + L-phenylalanine <=> L-glutamate + keto-phenylpyruvate | cytosol | 2.6.1.1, 2.6.1.42, 2.6.1.5, 2.6.1.57, 2.6.1.58, 2.6.1.9 | ERR2230124.contigs.RAST.CDS.3012 or (unknown gene and ERR2230124.contigs.RAST.CDS.1916) | -

Genes: ERR2230124.contigs.RAST.CDS.3233, ERR2230124.contigs.RAST.CDS.3013, ERR2230124.contigs.RAST.CDS.1379, ERR2230124.contigs.RAST.CDS.1009, ERR2230124.contigs.RAST.CDS.3012, ERR2230124.contigs.RAST.CDS.1916, ERR2230124.contigs.RAST.CDS.3011, ERR2230124.contigs.RAST.CDS.301, ERR2230124.contigs.RAST.CDS.2952, ERR2230124.contigs.RAST.CDS.2829